Hydrolases: acting on carbon-sulfur bonds (EC 3.13) in the metabolic network seed_Seed243230_1 of Deinococcus radiodurans (strain ATCC 13939 / DSM 20539 / JCM 16871 / CCUG 27074 / LMG 4051 / NBRC 15346 / NCIMB 9279 / VKM B-1422 / R1)

- S-Adenosyl-L-homocysteine hydrolase (rxn00141): S-adenosyl-L-homocysteine + H2O <=> adenosine + L-homocysteine [cytoplasm]. EC 3.13.2.1
